One subsystem of AGORA2 Klebsiella pneumoniae ERR2221115, a genome-scale metabolic model of Klebsiella pneumoniae ERR2221115, version 2.01: 21 reactions and 17 genes.
Reactions are grouped by the subsystem they have in other AGORA2 strains.

1. 4-amino-4-deoxychorismate synthase, EC 2.6.1.85
   chorismate + L-glutamine => 4-amino-4-deoxychorismate + L-glutamate  (cytoplasm)
   Genes: ERR2221115.contigs.RAST.CDS.1010 or ERR2221115.contigs.RAST.CDS.2195 or ERR2221115.contigs.RAST.CDS.5336

2. 4-aminobenzoate synthase, EC 4.1.3.38
   4-amino-4-deoxychorismate => 4-Aminobenzoate + H+ + Pyruvate  (cytoplasm)
   Genes: ERR2221115.contigs.RAST.CDS.1071

3. dihydropteroate synthase, EC 2.5.1.15
   2-Amino-4-hydroxy-6-hydroxymethyl-7,8-dihydropteridine + 4-Aminobenzoate => Dihydropteroate + H2O  (cytoplasm)
   Genes: ERR2221115.contigs.RAST.CDS.1307

4. dihydrofolate synthase, EC 6.3.2.12
   ATP + Dihydropteroate + L-glutamate => ADP + 7,8-Dihydrofolate + H+ + phosphate  (cytoplasm)
   Genes: ERR2221115.contigs.RAST.CDS.4936 and ERR2221115.contigs.RAST.CDS.4936

5. dihydrofolate reductase, EC 1.5.1.3
   7,8-Dihydrofolate + NADP+ <=> Folate + NADPH  (cytoplasm)
   Genes: ERR2221115.contigs.RAST.CDS.3389 or ERR2221115.contigs.RAST.CDS.1546

6. Dihydrofolate Reductase, EC 1.5.1.3
   7,8-Dihydrofolate + H+ + NADPH <=> NADP+ + 5,6,7,8-Tetrahydrofolate  (cytoplasm)
   Genes: ERR2221115.contigs.RAST.CDS.3389 or ERR2221115.contigs.RAST.CDS.1546

7. TetrahydrofolateL-glutamate gamma-ligase (ADP-forming), EC 6.3.2.17
   ATP + L-glutamate + 5,6,7,8-Tetrahydrofolate => ADP + H+ + phosphate + Tetrahydrofolyl-[Glu](2)  (cytoplasm)
   Genes: ERR2221115.contigs.RAST.CDS.4936 and ERR2221115.contigs.RAST.CDS.4936

8. dihydropteroate synthase, EC 2.5.1.15
   2-Amino-4-hydroxy-6-hydroxymethyl-7,8-dihydropteridine diphosphate + 4-Aminobenzoate => Dihydropteroate + Diphosphate  (cytoplasm)
   Genes: ERR2221115.contigs.RAST.CDS.1307

9. Folylpolyglutamate Synthetase (10Fthf), EC 6.3.2.17
   10-Formyltetrahydrofolate + ATP + 4 L-glutamate => 10-formyltetrahydrofolate-[Glu](5) + ADP + 3 H2O + H+ + phosphate  (cytoplasm)
   Genes: ERR2221115.contigs.RAST.CDS.4936 and ERR2221115.contigs.RAST.CDS.4936

10. alkaline phosphatase (Dihydroneopterin), EC 3.1.3.1
   7,8-dihydroneopterin 3-triphosphate(4-) + 3 H2O => Dihydroneopterin + 2 H+ + 3 phosphate  (cytoplasm)
   Genes: ERR2221115.contigs.RAST.CDS.3668

11. dihydroneopterin aldolase, EC 4.1.2.25
   Dihydroneopterin => 2-Amino-4-hydroxy-6-hydroxymethyl-7,8-dihydropteridine + glycolaldehyde  (cytoplasm)
   Genes: ERR2221115.contigs.RAST.CDS.4562

12. 2-amino-4-hydroxy-6-hydroxymethyldihydropteridine diphosphokinase, EC 2.7.6.3
   2-Amino-4-hydroxy-6-hydroxymethyl-7,8-dihydropteridine + ATP => 2-Amino-4-hydroxy-6-hydroxymethyl-7,8-dihydropteridine diphosphate + AMP + H+  (cytoplasm)
   Genes: ERR2221115.contigs.RAST.CDS.3871

13. 5-Formethyltetrahydrofolate Cyclo-Ligase, EC 6.3.3.2
   5-formyltetrahydrofolate(2-) + ATP => ADP + 5,10-Methenyltetrahydrofolate + phosphate  (cytoplasm)
   Genes: ERR2221115.contigs.RAST.CDS.2935

14. Methenyltetrahydrofolate Cyclohydrolase, EC 3.5.4.9
   H2O + 5,10-Methenyltetrahydrofolate <=> 10-Formyltetrahydrofolate + H+  (cytoplasm)
   Genes: ERR2221115.contigs.RAST.CDS.811 and ERR2221115.contigs.RAST.CDS.811

15. formyltetrahydrofolate deformylase, EC 3.5.1.10
   10-Formyltetrahydrofolate + H2O => Formate + H+ + 5,6,7,8-Tetrahydrofolate  (cytoplasm)
   Genes: ERR2221115.contigs.RAST.CDS.1892

16. Methylenetetrahydrofolate Dehydrogenase (NADP), EC 1.5.1.5
   5,10-Methylenetetrahydrofolate + NADP+ <=> 5,10-Methenyltetrahydrofolate + NADPH  (cytoplasm)
   Genes: ERR2221115.contigs.RAST.CDS.811 and ERR2221115.contigs.RAST.CDS.811

17. methylenetetrahydrofolate reductase NADPH2, EC 1.5.1.20
   5-Methyltetrahydrofolate + NADP+ <=> 2 H+ + 5,10-Methylenetetrahydrofolate + NADPH  (cytoplasm)
   Genes: ERR2221115.contigs.RAST.CDS.1125

18. GTP 7, 8-8, 9-Dihydrolase, EC 3.5.4.16
   GTP + H2O => Formamidopyrimidine nucleoside triphosphate  (cytoplasm)
   Genes: ERR2221115.contigs.RAST.CDS.5055 or ERR2221115.contigs.RAST.CDS.100

19. Formamidopyrimidine Nucleoside Triphosphate 7, 8-8, 9-Dihydrolase, EC 3.5.4.16
   Formamidopyrimidine nucleoside triphosphate + H2O => 2,5-Diaminopyrimidine nucleoside triphosphate + Formate + H+  (cytoplasm)
   Genes: ERR2221115.contigs.RAST.CDS.5055 or ERR2221115.contigs.RAST.CDS.100

20. GTP 7, 8-8, 9-Dihydrolase, EC 3.5.4.16
   2,5-Diaminopyrimidine nucleoside triphosphate => 2,5-Diamino-6-(5-triphosphoryl-3,4-trihydroxy-2-oxopentyl)- amino-4-oxopyrimidine  (cytoplasm)
   Genes: ERR2221115.contigs.RAST.CDS.5055 or ERR2221115.contigs.RAST.CDS.100

21. 2-Amino-4-Hydroxy-6- (Erythro-1, 2, 3-Trihydroxypropyl) Dihydropteridine Triphosphate 7, 8-8, 9-Dihydrolase, EC 3.5.4.16
   7,8-dihydroneopterin 3-triphosphate(4-) + H2O => 2,5-Diamino-6-(5-triphosphoryl-3,4-trihydroxy-2-oxopentyl)- amino-4-oxopyrimidine  (cytoplasm)
   Genes: ERR2221115.contigs.RAST.CDS.100 or ERR2221115.contigs.RAST.CDS.5055

Subsystem: Folate metabolism